A KEGG organism pathway
Organism: Leopardus geoffroyi (Geoffroy's cat) (Eukaryotes > Animals > Mammals > Carnivora)
Projected from a reference pathway through KEGG orthologs, so not all of it need apply to this organism.

[Interactions and regulation (reference wiring, genes placed by orthology)]
* HTT has lost its interaction with REST.
* The complex of REST + RCOR1 + SIN3A + HDAC1/HDAC2 represses expression of BDNF.
* HTT has lost its interaction with the complex of CLTA group (CLTA, CLTB, CLTCL1, CLTC) + AP2A1 group (AP2A1, AP2A2, AP2B1, AP2M1, AP2S1) + HIP1.
* HTT activates MAPK8/MAPK10/MAPK9.
* MAPK8/MAPK10/MAPK9 inhibits KIF5A group (KIF5A, KIF5B, KIF5C, KLC3, KLC1, KLC2, KLC4) by phosphorylation.
* HTT has lost its interaction with HIP1.
* The complex of HIP1 + IFT57 + CASP8 activates CASP3.
* The complex of CREB1 group (CREB1, CREB3L4, CREB3, CREB3L1, CREB3L3, CREB3L2, CREB5) + HTT + TAF4/TAF4B has lost its interaction with PPARGC1A.
* PPARGC1A has lost its interaction with TFAM, NRF1, SOD1, SOD2 and GPX3 group (GPX3, GPX2, GPX7, GPX8, GPX1, GPX6, 123609452 [gpx]).
* HTT inhibits STX1A.
* STX1A inhibits CACNA1B.
* The complex of HTT + TP53 induces expression of BAX and BBC3.
* L-Glutamate activates GRM5, GRIN1/GRIN2B and GRIA1 group (GRIA1, GRIA2, GRIA3, GRIA4).
* GRM5 activates GNAQ.
* GNAQ activates PLCB1 group (PLCB1, PLCB4, PLCB2, PLCB3).
* PLCB1 group activates D-myo-Inositol 1,4,5-trisphosphate.
* D-myo-Inositol 1,4,5-trisphosphate activates ITPR1.
* DLG4 activates GRIN1/GRIN2B.
* Calcium cation activates TGM2.
* HTT activates ITPR1.
* HTT inhibits SDHA group (SDHA, SDHB, SDHC, SDHD) and CYTB group (CYTB, 123579083 [UQCRFS1], 123586412 [CYC1], 123605639 [QCR1], 123589293 [QCR2], 123597819 [QCR6], 123603682 [QCR8], 123588409 [QCR9]).
* HTT indirectly inhibits KCNJ10.
* The complex of ERN1 + TRAF2 activates MAP3K5.
* MAP3K5 activates MAP2K7.
* MAP2K7 activates MAPK8/MAPK10/MAPK9 by phosphorylation.
* HTT activates MAP3K10.
* HTT inhibits the complex of PSMA6 group (PSMA6, PSMA2, PSMA4, PSMA7, PSMA8, PSMA5, PSMA1, PSMA3, PSMB6, PSMB7, PSMB3, PSMB2, PSMB5, PSMB1, PSMB4, 123591825 [PSMA6]) + PSMC2 group (PSMC2, PSMC1, PSMC4, PSMC6, PSMC3, PSMC5, PSMD2, PSMD1, PSMD3, PSMD9, PSMD12, PSMD11, PSMD6, PSMD7, PSMD13, PSMD4, PSMD14, PSMD8, ADRM1, SEM1, 123609915 [SHFM1]).
* MAP3K10 activates MAP2K7 by phosphorylation.
* 123596914 [CYC] activates CASP9.
* CASP9 activates CASP3.
* APAF1 activates CASP9.
* MTOR inhibits the complex of ULK1/ULK2 + ATG13 + RB1CC1 + ATG101 by phosphorylation.
* HTT inhibits BECN2/BECN1.
* ATG2B/ATG2A binds WIPI2/WIPI1.
* RB1CC1 activates the complex of BECN2/BECN1 + PIK3R4 + NRBF2 + PIK3C3 + ATG14 by phosphorylation.
* The complex of BECN2/BECN1 + PIK3R4 + NRBF2 + PIK3C3 + ATG14 activates 1-Phosphatidyl-1D-myo-inositol 3-phosphate.
* 1-Phosphatidyl-1D-myo-inositol 3-phosphate activates WIPI2/WIPI1.

[Genes]
* SDHA (123579520): succinate dehydrogenase (ubiquinone) flavoprotein subunit [K00234; EC 1.3.5.1]
* SDHB (123597261): succinate dehydrogenase (ubiquinone) iron-sulfur subunit [K00235; EC 1.3.5.1]
* SDHC (123586288): succinate dehydrogenase (ubiquinone) cytochrome b560 subunit [K00236]
* SDHD (123600657): succinate dehydrogenase (ubiquinone) membrane anchor subunit [K00237]
* 123579083: ubiquinol-cytochrome c reductase iron-sulfur subunit [K00411; EC 7.1.1.8]
* CYTB (26130223): ubiquinol-cytochrome c reductase cytochrome b subunit [K00412]
* 123586412: ubiquinol-cytochrome c reductase cytochrome c1 subunit [K00413]
* 123605639: ubiquinol-cytochrome c reductase core subunit 1 [K00414]
* 123589293: ubiquinol-cytochrome c reductase core subunit 2 [K00415]
* 123597819: ubiquinol-cytochrome c reductase subunit 6 [K00416]
* 123603682: ubiquinol-cytochrome c reductase subunit 8 [K00418]
* 123588409: ubiquinol-cytochrome c reductase subunit 9 [K00419]
* GPX3 (123575949): glutathione peroxidase [K00432; EC 1.11.1.9]
* GPX2 (123583991): glutathione peroxidase [K00432; EC 1.11.1.9]
* GPX7 (123597896): glutathione peroxidase [K00432; EC 1.11.1.9]
* GPX8 (123605765): glutathione peroxidase [K00432; EC 1.11.1.9]
* GPX1 (123607486): glutathione peroxidase [K00432; EC 1.11.1.9]
* 123609452: glutathione peroxidase [K00432; EC 1.11.1.9]
* GPX6 (123609457): glutathione peroxidase [K00432; EC 1.11.1.9]
* PIK3C3 (123588445): phosphatidylinositol 3-kinase [K00914; EC 2.7.1.137]
* APAF1 (123591125): apoptotic protease-activating factor [K02084]
* ATP8 (26130217): F-type H+-transporting ATPase subunit 8 [K02125]
* ATP6 (26130193): F-type H+-transporting ATPase subunit a [K02126]
* ATP5PB (123598437): F-type H+-transporting ATPase subunit b [K02127]
* ATP5MC2 (123591987): F-type H+-transporting ATPase subunit c [K02128]
* 123593164: F-type H+-transporting ATPase subunit c [K02128]
* 123597601: F-type H+-transporting ATPase subunit c [K02128]
* ATP5MC3 (123599105): F-type H+-transporting ATPase subunit c [K02128]
* ATP5MC1 (123603513): F-type H+-transporting ATPase subunit c [K02128]
* 123607340: F-type H+-transporting ATPase subunit c [K02128]
* ATP5PF (123610679): F-type H+-transporting ATPase subunit 6 [K02131]
* ATP5F1A (123588355): F-type H+-transporting ATPase subunit alpha [K02132]
* ATP5F1B (123589997): F-type H+-transporting ATPase subunit beta [K02133; EC 7.1.2.2]
* ATP5F1D (123604992): F-type H+-transporting ATPase subunit delta [K02134]
* ATP5F1E (123579929): F-type H+-transporting ATPase subunit epsilon [K02135]
* 123586823: F-type H+-transporting ATPase subunit epsilon [K02135]
* ATP5F1C (123590560): F-type H+-transporting ATPase subunit gamma [K02136]
* ATP5PO (123610622): F-type H+-transporting ATPase subunit O [K02137]
* 123591741: F-type H+-transporting ATPase subunit d [K02138]
* ATP5PD (123604580): F-type H+-transporting ATPase subunit d [K02138]
* BAX (123578070): apoptosis regulator BAX [K02159]
* CASP3 (123585211): caspase 3 [K02187; EC 3.4.22.56]
* COX1 (26130214): cytochrome c oxidase subunit 1 [K02256; EC 7.1.1.9]
* COX3 (26130194): cytochrome c oxidase subunit 3 [K02262]
* 123580690: cytochrome c oxidase subunit 5B, mitochondrial [K02265]
* 123578562: cytochrome c oxidase subunit 6B2 isoform X1 [K02267]
* 123585685: cytochrome c oxidase subunit 6c [K02268]
* 123607996: cytochrome c oxidase subunit 7c [K02272]
* 123601883: cytochrome c oxidase subunit 8 [K02273]
* PSMA1 (123601410): 20S proteasome subunit alpha 6 [K02725; EC 3.4.25.1]
* PSMA2 (123606235): 20S proteasome subunit alpha 2 [K02726; EC 3.4.25.1]
* PSMA3 (123583909): 20S proteasome subunit alpha 7 [K02727; EC 3.4.25.1]
* PSMA4 (123582363): 20S proteasome subunit alpha 3 [K02728; EC 3.4.25.1]
* PSMA5 (123598386): 20S proteasome subunit alpha 5 [K02729; EC 3.4.25.1]
* PSMA6 (123583561): 20S proteasome subunit alpha 1 [K02730; EC 3.4.25.1]
* 123591825: 20S proteasome subunit alpha 1 [K02730; EC 3.4.25.1]
* PSMA7 (123579904): 20S proteasome subunit alpha 4 [K02731; EC 3.4.25.1]
* PSMA8 (123587901): 20S proteasome subunit alpha 4 [K02731; EC 3.4.25.1]
* PSMB1 (123609336): 20S proteasome subunit beta 6 [K02732; EC 3.4.25.1]
* PSMB2 (123597595): 20S proteasome subunit beta 4 [K02734; EC 3.4.25.1]
* PSMB3 (123603571): 20S proteasome subunit beta 3 [K02735; EC 3.4.25.1]
* PSMB4 (123598693): 20S proteasome subunit beta 7 [K02736; EC 3.4.25.1]
* PSMB5 (123583389): 20S proteasome subunit beta 5 [K02737; EC 3.4.25.1]
* PSMB6 (123604267): 20S proteasome subunit beta 1 [K02738; EC 3.4.25.1]
* PSMB7 (123593291): 20S proteasome subunit beta 2 [K02739; EC 3.4.25.1]
* POLR2A (123604315): DNA-directed RNA polymerase II subunit RPB1 [K03006; EC 2.7.7.6]
* POLR2L (123602121): DNA-directed RNA polymerases I, II, and III subunit RPABC5 [K03007]
* POLR2J (123589615): DNA-directed RNA polymerase II subunit RPB11 [K03008]
* POLR2K (123585676): DNA-directed RNA polymerases I, II, and III subunit RPABC4 [K03009]
* POLR2B (123595941): DNA-directed RNA polymerase II subunit RPB2 [K03010; EC 2.7.7.6]
* POLR2C (123579211): DNA-directed RNA polymerase II subunit RPB3 [K03011]
* POLR2D (123598755): DNA-directed RNA polymerase II subunit RPB4 [K03012]
* POLR2E (123604982): DNA-directed RNA polymerases I, II, and III subunit RPABC1 [K03013]
* POLR2F (123591588): DNA-directed RNA polymerases I, II, and III subunit RPABC2 [K03014]
* POLR2H (123611167): DNA-directed RNA polymerases I, II, and III subunit RPABC3 [K03016]
* POLR2I (123578289): DNA-directed RNA polymerase II subunit RPB9 [K03017]
* PSMD2 (123611163): 26S proteasome regulatory subunit N1 [K03028]
* PSMD4 (123598683): 26S proteasome regulatory subunit N10 [K03029]
* PSMD14 (123598983): 26S proteasome regulatory subunit N11 [K03030]
* PSMD8 (123579010): 26S proteasome regulatory subunit N12 [K03031]
* PSMD1 (123599611): 26S proteasome regulatory subunit N2 [K03032]
* PSMD3 (123603604): 26S proteasome regulatory subunit N3 [K03033]
* PSMD12 (123604516): 26S proteasome regulatory subunit N5 [K03035]
* PSMD11 (123603317): 26S proteasome regulatory subunit N6 [K03036]
* PSMD6 (123605819): 26S proteasome regulatory subunit N7 [K03037]
* PSMD7 (123579386): 26S proteasome regulatory subunit N8 [K03038]
* PSMD13 (123602174): 26S proteasome regulatory subunit N9 [K03039]
* PSMC2 (123606347): 26S proteasome regulatory subunit T1 [K03061]
* PSMC1 (123584213): 26S proteasome regulatory subunit T2 [K03062]
* PSMC4 (123578950): 26S proteasome regulatory subunit T3 [K03063]
* PSMC6 (123583842): 26S proteasome regulatory subunit T4 [K03064]
* PSMC3 (123601662): 26S proteasome regulatory subunit T5 [K03065]
* PSMC5 (123603923): 26S proteasome regulatory subunit T6 [K03066]
* TBPL2 (123583880): transcription initiation factor TFIID TATA-box-binding protein [K03120]
* TBPL1 (123609037): transcription initiation factor TFIID TATA-box-binding protein [K03120]
* TBP (123609335): transcription initiation factor TFIID TATA-box-binding protein [K03120]
* TAF4 (123579890): transcription initiation factor TFIID subunit 4 [K03129]
* TAF4B (123587407): transcription initiation factor TFIID subunit 4 [K03129]
* TRAF2 (123593499): TNF receptor-associated factor 2 [K03173; EC 2.3.2.27]
* ND1 (26130206): NADH-ubiquinone oxidoreductase chain 1 [K03878; EC 7.1.1.2]
* ND3 (26130218): NADH-ubiquinone oxidoreductase chain 3 [K03880; EC 7.1.1.2]
* ND4 (26130197): NADH-ubiquinone oxidoreductase chain 4 [K03881; EC 7.1.1.2]
* ND4L (26130219): NADH-ubiquinone oxidoreductase chain 4L [K03882; EC 7.1.1.2]
* ND5 (26130222): NADH-ubiquinone oxidoreductase chain 5 [K03883; EC 7.1.1.2]
* ND6 (26130199): NADH-ubiquinone oxidoreductase chain 6 [K03884; EC 7.1.1.2]
* NDUFS1 (123599363): NADH dehydrogenase (ubiquinone) Fe-S protein 1 [K03934; EC 7.1.1.2]
* NDUFS2 (123586270): NADH dehydrogenase (ubiquinone) Fe-S protein 2 [K03935; EC 7.1.1.2]
* NDUFS3 (123601670): NADH dehydrogenase (ubiquinone) Fe-S protein 3 [K03936; EC 7.1.1.2]
* NDUFS4 (123576812): NADH dehydrogenase (ubiquinone) Fe-S protein 4 [K03937]
* NDUFS5 (123597665): NADH dehydrogenase (ubiquinone) Fe-S protein 5 [K03938]
* NDUFS6 (123579242): NADH dehydrogenase (ubiquinone) Fe-S protein 6 [K03939]
* NDUFS7 (123605001): NADH dehydrogenase (ubiquinone) Fe-S protein 7 [K03940; EC 7.1.1.2]
* NDUFS8 (123602026): NADH dehydrogenase (ubiquinone) Fe-S protein 8 [K03941; EC 7.1.1.2]
* NDUFV1 (123602009): NADH dehydrogenase (ubiquinone) flavoprotein 1 [K03942; EC 7.1.1.2]
* NDUFV2 (123587366): NADH dehydrogenase (ubiquinone) flavoprotein 2 [K03943; EC 7.1.1.2]
* NDUFV3 (123610521): NADH dehydrogenase (ubiquinone) flavoprotein 3 [K03944]
* 123581635: NADH dehydrogenase (ubiquinone) 1 alpha subcomplex subunit 1 [K03945]
* NDUFA1 (123594312): NADH dehydrogenase (ubiquinone) 1 alpha subcomplex subunit 1 [K03945]
* NDUFA2 (123604776): NADH dehydrogenase (ubiquinone) 1 alpha subcomplex subunit 2 [K03946]
* NDUFA3 (123578614): NADH dehydrogenase (ubiquinone) 1 alpha subcomplex subunit 3 [K03947]
* 123582021: NADH dehydrogenase (ubiquinone) 1 alpha subcomplex subunit 3 [K03947]
* 123583649: NADH dehydrogenase (ubiquinone) 1 alpha subcomplex subunit 4 [K03948]
* COXFA4L2 (123590068): NADH dehydrogenase (ubiquinone) 1 alpha subcomplex subunit 4 [K03948]
* COXFA4 (123606484): NADH dehydrogenase (ubiquinone) 1 alpha subcomplex subunit 4 [K03948]
* 123598204: NADH dehydrogenase (ubiquinone) 1 alpha subcomplex subunit 5 [K03949]
* NDUFA5 (123606791): NADH dehydrogenase (ubiquinone) 1 alpha subcomplex subunit 5 [K03949]
* NDUFA6 (123590018): NADH dehydrogenase (ubiquinone) 1 alpha subcomplex subunit 6 [K03950]
* NDUFA7 (123605233): NADH dehydrogenase (ubiquinone) 1 alpha subcomplex subunit 7 [K03951]
* NDUFA8 (123592789): NADH dehydrogenase (ubiquinone) 1 alpha subcomplex subunit 8 [K03952]
* NDUFA9 (123592053): NADH dehydrogenase (ubiquinone) 1 alpha subcomplex subunit 9 [K03953]
* NDUFA10 (123599886): NADH dehydrogenase (ubiquinone) 1 alpha subcomplex subunit 10 [K03954]
* NDUFAB1 (123589310): NADH dehydrogenase (ubiquinone) 1 alpha/beta subcomplex 1, acyl-carrier protein [K03955]
* NDUFA11 (123605181): NADH dehydrogenase (ubiquinone) 1 alpha subcomplex subunit 11 [K03956]
* NDUFB1 (123582055): NADH dehydrogenase (ubiquinone) 1 beta subcomplex subunit 1 [K03957]
* NDUFB2 (123606967): NADH dehydrogenase (ubiquinone) 1 beta subcomplex subunit 2 [K03958]
* NDUFB3 (123599303): NADH dehydrogenase (ubiquinone) 1 beta subcomplex subunit 3 [K03959]
* NDUFB4 (123610936): NADH dehydrogenase (ubiquinone) 1 beta subcomplex subunit 4 [K03960]
* NDUFB6 (123593147): NADH dehydrogenase (ubiquinone) 1 beta subcomplex subunit 6 [K03962]
* NDUFB7 (123605409): NADH dehydrogenase (ubiquinone) 1 beta subcomplex subunit 7 [K03963]
* NDUFB8 (123576958): NADH dehydrogenase (ubiquinone) 1 beta subcomplex subunit 8 [K03964]
* NDUFB9 (123585486): NADH dehydrogenase (ubiquinone) 1 beta subcomplex subunit 9 [K03965]
* NDUFB10 (123589770): NADH dehydrogenase (ubiquinone) 1 beta subcomplex subunit 10 [K03966]
* NDUFC1 (123592228): NADH dehydrogenase (ubiquinone) 1 subunit C1 [K03967]
* 123601105: NADH dehydrogenase (ubiquinone) 1 subunit C2 [K03968]
* BDNF (123601523): brain-derived neurotrophic factor [K04355]
* CASP8 (123599308): caspase 8 [K04398; EC 3.4.22.61]
* CASP9 (123597226): caspase 9 [K04399; EC 3.4.22.62]
* MAP3K10 (123578938): mitogen-activated protein kinase kinase kinase 10 [K04418; EC 2.7.11.25]
* MAP3K5 (123609057): mitogen-activated protein kinase kinase kinase 5 [K04426; EC 2.7.11.25]
* MAP2K7 (123607320): mitogen-activated protein kinase kinase 7 [K04431; EC 2.7.12.2]
* MAPK8 (123576734): mitogen-activated protein kinase 8/9/10 (c-Jun N-terminal kinase) [K04440; EC 2.7.11.24]
* MAPK10 (123595735): mitogen-activated protein kinase 8/9/10 (c-Jun N-terminal kinase) [K04440; EC 2.7.11.24]
* MAPK9 (123601382): mitogen-activated protein kinase 8/9/10 (c-Jun N-terminal kinase) [K04440; EC 2.7.11.24]
* TP53 (123604339): tumor protein p53 [K04451]
* CREBBP (123589147): E1A/CREB-binding protein [K04498; EC 2.3.1.48]
* EP300 (123591528): E1A/CREB-binding protein [K04498; EC 2.3.1.48]
* HTT (123596244): huntingtin [K04533]
* HIP1 (123589377): huntingtin interacting protein 1 [K04559]
* STX1A (123588805): syntaxin-1A isoform X1 [K04560]
* SOD2 (123609248): superoxide dismutase, Fe-Mn family [K04564; EC 1.15.1.1]
* SOD1 (123575914): superoxide dismutase, Cu-Zn family [K04565; EC 1.15.1.1]
* GRM5 (123601043): metabotropic glutamate receptor 5 [K04604]
* GNAQ (123593351): guanine nucleotide-binding protein G(q) subunit alpha [K04634]
* IFT57 (123610832): intraflagellar transport protein 57 [K04638]
* CLTA (123593528): clathrin light chain A [K04644]
* CLTB (123610008): clathrin light chain B [K04645]
* CLTCL1 (123588527): clathrin heavy chain [K04646]
* CLTC (123604488): clathrin heavy chain [K04646]
* DCTN1 (123580977): dynactin 1 [K04648]
* SP1 (123591977): transcription factor Sp1 [K04684]
* CACNA1B (123593754): voltage-dependent calcium channel N type alpha-1B [K04849]
* ITPR1 (123605915): inositol 1,4,5-triphosphate receptor type 1 [K04958]
* KCNJ10 (123586152): potassium inwardly-rectifying channel subfamily J member 10 [K05003]
* GRIA1 (123575836): glutamate receptor 1 [K05197]
* GRIA2 (123590958): glutamate receptor 2 [K05198]
* GRIA3 (123595190): glutamate receptor 3 [K05199]
* GRIA4 (123600584): glutamate receptor 4 [K05200]
* GRIN1 (123593831): glutamate receptor ionotropic, NMDA 1 [K05208]
* GRIN2B (123591726): glutamate receptor ionotropic, NMDA 2B [K05210]
* SLC1A2 (123601591): solute carrier family 1 (glial high affinity glutamate transporter), member 2 [K05613]
* SLC1A3 (123577792): solute carrier family 1 (glial high affinity glutamate transporter), member 3 [K05614]
* TGM2 (123580228): transglutaminase 2 [K05625; EC 2.3.2.13]
* PLCB1 (123580491): phosphatidylinositol phospholipase C, beta [K05858; EC 3.1.4.11]
* PLCB4 (123580494): phosphatidylinositol phospholipase C, beta [K05858; EC 3.1.4.11]
* PLCB2 (123583174): phosphatidylinositol phospholipase C, beta [K05858; EC 3.1.4.11]
* PLCB3 (123601890): phosphatidylinositol phospholipase C, beta [K05858; EC 3.1.4.11]
* VDAC1 (123603753): voltage-dependent anion channel protein 1 [K05862]
* SLC25A4 (123585295): solute carrier family 25 (mitochondrial adenine nucleotide translocator), member 4/5/6/31 [K05863]
* 123588854: solute carrier family 25 (mitochondrial adenine nucleotide translocator), member 4/5/6/31 [K05863]
* SLC25A31 (123592712): solute carrier family 25 (mitochondrial adenine nucleotide translocator), member 4/5/6/31 [K05863]
* SLC25A6 (123594905): solute carrier family 25 (mitochondrial adenine nucleotide translocator), member 4/5/6/31 [K05863]
* SLC25A5 (123595238): solute carrier family 25 (mitochondrial adenine nucleotide translocator), member 4/5/6/31 [K05863]
* CREB1 (123599378): cyclic AMP-responsive element-binding protein 1 [K05870]
* HDAC1 (123597533): histone deacetylase 1/2 [K06067; EC 3.5.1.98]
* HDAC2 (123608888): histone deacetylase 1/2 [K06067; EC 3.5.1.98]
* ADRM1 (123579900): 26S proteasome regulatory subunit N13 [K06691]
* PSMD9 (123588555): 26S proteasome regulatory subunit N4 [K06693]
* PPARGC1A (123596116): alpha peroxisome proliferator-activated receptor gamma coactivator 1-alpha [K07202]
* MTOR (123597172): serine/threonine-protein kinase mTOR [K07203; EC 2.7.11.1]
* 123587934: tubulin alpha-3 chain [K07374]
* 123591565: tubulin alpha-1B chain [K07374]
* TUBA1A (123591566): tubulin alpha-1A chain [K07374]
* 123577842: tubulin beta [K07375]
* TUBB1 (123579927): tubulin beta [K07375]
* TUBB6 (123588142): tubulin beta [K07375]
* TUBB4B (123593412): tubulin beta [K07375]
* TUBB4A (123605197): tubulin beta [K07375]
* 123608098: tubulin beta [K07375]
* TUBB2A (123608101): tubulin beta [K07375]
* TUBB (123609561): tubulin beta [K07375]
* ULK2 (123603082): serine/threonine-protein kinase ULK2 [K08269; EC 2.7.11.1]
* ATG13 (123602275): autophagy-related protein 13 [K08331]
* PIK3R4 (123611571): phosphoinositide-3-kinase, regulatory subunit 4 [K08333; EC 2.7.11.1]
* BECN2 (123586527): beclin [K08334]
* BECN1 (123603755): beclin [K08334]
* PPARG (123605991): peroxisome proliferator-activated receptor gamma [K08530]
* 123596914: cytochrome c, testis-specific-like [K08738]
* UCP1 (123592111): solute carrier family 25 (mitochondrial uncoupling protein), member 7 [K08769]
* ERN1 (123603937): serine/threonine-protein kinase/endoribonuclease IRE1 [K08852; EC 2.7.11.1, 3.1.26.-]
* CREB5 (123606620): cyclic AMP-responsive element-binding protein 5 [K09047]
* CREB3L4 (123586687): cyclic AMP-responsive element-binding protein 3 [K09048]
* CREB3 (123593561): cyclic AMP-responsive element-binding protein 3 [K09048]
* CREB3L1 (123602264): cyclic AMP-responsive element-binding protein 3 [K09048]
* CREB3L3 (123605120): cyclic AMP-responsive element-binding protein 3 [K09048]
* CREB3L2 (123606929): cyclic AMP-responsive element-binding protein 3 [K09048]
* REST (123595947): RE1-silencing transcription factor [K09222]
* PPIF (123576670): peptidyl-prolyl isomerase F (cyclophilin D) [K09565; EC 5.2.1.8]
* BBC3 (123578765): Bcl-2-binding component 3 [K10132]
* KIF5A (123590839): kinesin family member 5 (plus-end-directed kinesin ATPase) [K10396; EC 5.6.1.3]
* KIF5B (123591611): kinesin family member 5 (plus-end-directed kinesin ATPase) [K10396; EC 5.6.1.3]
* KIF5C (123598914): kinesin family member 5 (plus-end-directed kinesin ATPase) [K10396; EC 5.6.1.3]
* KLC3 (123578775): kinesin light chain [K10407]
* KLC1 (123582130): kinesin light chain [K10407]
* KLC2 (123602329): kinesin light chain [K10407]
* KLC4 (123608404): kinesin light chain [K10407]
* DNAH5 (123578729): dynein axonemal heavy chain [K10408]
* DNAH6 (123581032): dynein axonemal heavy chain [K10408]
* DNAH14 (123585296): dynein axonemal heavy chain [K10408]
* 123586590: dynein axonemal heavy chain [K10408]
* DNAH10 (123588540): dynein axonemal heavy chain [K10408]
* DNAH3 (123588960): dynein axonemal heavy chain [K10408]
* DNAH7 (123599251): dynein axonemal heavy chain [K10408]
* DNAH2 (123602975): dynein axonemal heavy chain [K10408]
* DNAH9 (123603024): dynein axonemal heavy chain [K10408]
* DNAH17 (123604602): dynein axonemal heavy chain [K10408]
* DNAH1 (123605710): dynein axonemal heavy chain [K10408]
* DNAH12 (123605772): dynein axonemal heavy chain [K10408]
* DNAH11 (123606537): dynein axonemal heavy chain [K10408]
* DNAH8 (123608321): dynein axonemal heavy chain [K10408]
* DNAI1 (123593738): dynein axonemal intermediate chain 1 [K10409]
* DNAL1 (123584074): dynein axonemal light chain 1 [K10411]
* DNAL4 (123590556): dynein axonemal light chain 4 [K10412]
* DCTN2 (123590844): dynactin 2 [K10424]
* DCTN3 (123592534): dynactin 3 [K10425]
* DCTN4 (123576084): dynactin 4 [K10426]
* DCTN5 (123589508): dynactin 5 [K10427]
* DCTN6 (123586591): dynactin 6 [K10428]
* 123600397: dynactin 6 [K10428]
* SEM1 (123606460): 26 proteasome complex subunit DSS1 [K10881]
* 123609915: 26 proteasome complex subunit DSS1 [K10881]
* DNAI2 (123604533): dynein axonemal intermediate chain 2 [K11143]
* NDUFB11 (123595321): NADH dehydrogenase (ubiquinone) 1 beta subcomplex subunit 11 [K11351]
* 123577515: NADH dehydrogenase (ubiquinone) 1 alpha subcomplex subunit 12 [K11352]
* NDUFA12 (123592102): NADH dehydrogenase (ubiquinone) 1 alpha subcomplex subunit 12 [K11352]
* NDUFA13 (123605533): NADH dehydrogenase (ubiquinone) 1 alpha subcomplex subunit 13 [K11353]
* SIN3A (123582689): paired amphipathic helix protein Sin3a [K11644]
* AP2A1 (123578725): AP-2 complex subunit alpha [K11824]
* AP2A2 (123602114): AP-2 complex subunit alpha [K11824]
* AP2B1 (123604441): AP-2 complex subunit beta-1 [K11825]
* AP2M1 (123611177): AP-2 complex subunit mu-1 [K11826]
* AP2S1 (123578138): AP-2 complex subunit sigma-1 [K11827]
* DLG4 (123604294): discs large protein 4 [K11828]
* RCOR1 (123582092): REST corepressor 1 [K11829]
* TFAM (123576535): transcription factor A, mitochondrial [K11830]
* NRF1 (123606853): nuclear respiratory factor 1 [K11831]
* VDAC2 (123577425): voltage-dependent anion channel protein 2 [K15040]
* VDAC3 (123588303): voltage-dependent anion channel protein 3 [K15041]
* 123609164: voltage-dependent anion channel protein 3 [K15041]
* ACTR1A (123577008): centractin [K16575]
* ACTR1B (123580686): centractin [K16575]
* ACTR10 (123583905): actin-related protein 10 [K16576]
* RB1CC1 (123586295): RB1-inducible coiled-coil protein 1 [K17589]
* ATG14 (123583879): beclin 1-associated autophagy-related key regulator [K17889]
* ATG2B (123584285): autophagy-related protein 2 [K17906]
* ATG2A (123601913): autophagy-related protein 2 [K17906]
* WIPI2 (123589629): autophagy-related protein 18 [K17908]
* WIPI1 (123603968): autophagy-related protein 18 [K17908]
* ATG101 (123590323): autophagy-related protein 101 [K19730]
* NRBF2 (123576570): nuclear receptor-binding factor 2 [K21246]
* ULK1 (123587784): serine/threonine-protein kinase ULK1 [K21357; EC 2.7.11.1]

The pathway described above: Huntington disease - Leopardus geoffroyi (Geoffroy's cat)
KEGG pathway lgf05016
Class: Human Diseases > Neurodegenerative disease
